# TCA / organic transformation > TCA > pyruvate DH > E3;lipid metabolism

Organism: Chlamydomonas reinhardtii
Source: MapMan bin assignment (MapMan 3, JGI v5.5)

TCA / organic transformation > TCA > pyruvate DH > E3;lipid metabolism > FA synthesis and FA elongation (1):
- CHLRE_01g016514v5 (uncharacterized protein)

Parent bin: TCA / organic transformation > TCA > pyruvate DH
Child terms with annotated genes: TCA / organic transformation > TCA > pyruvate DH > E3;lipid metabolism > FA synthesis and FA elongation (1)
